Acetyl-CoA biosynthesis in Microvirgula aerodenitrificans

Class: Metabolic intermediate biosynthesis. Proteins placed by automatic annotation (unreviewed entries).

Sub-pathway: acetyl-CoA from acetate
Step 1 of 2: acetate kinase (EC 2.7.2.1). Genes: ackA (DAI18_02425, A0A2S0P6K9)
  acetate + ATP = acetyl phosphate + ADP [RHEA:11352]
